Heme A biosynthesis in Ferruginivarius sediminum

Class: Porphyrin-containing compound metabolism. Proteins placed by automatic annotation (unreviewed entries).

Sub-pathway: heme A from heme O
Step 1 of 1: heme a synthase (EC 1.17.99.9). Genes: ctaA (DRB17_11155, A0A369TBH7)
  Fe(II)-heme o + 2 A + H2O = Fe(II)-heme a + 2 AH2 [RHEA:63388]
